# MLOC_23884 targets

Organism: Hordeum vulgare
Source: PlantRegMap
Method: promoter motif matches that lie in conserved elements or pass the FunTFBS conservation filter

Targets with a functional binding site (FunTFBS) (14):
MLOC_29897, MLOC_69539, MLOC_4816, MLOC_80753, MLOC_64100, MLOC_16760, MLOC_11423, MLOC_4399, MLOC_54143, MLOC_19012, MLOC_71682, MLOC_60706, MLOC_39389, MLOC_70097

Targets with a motif in a conserved element (36):
EPlHVUG00000010004, EPlHVUG00000010009, EPlHVUG00000010024, EPlHVUG00000010059, EPlHVUG00000010064, MLOC_10351, MLOC_11619, MLOC_16235, MLOC_17359, MLOC_19155, MLOC_27541, MLOC_31062, MLOC_34746, MLOC_37364, MLOC_38317, MLOC_4172, MLOC_4508, MLOC_4927, MLOC_52081, MLOC_54005, MLOC_55339, MLOC_58719, MLOC_59383, MLOC_60855, MLOC_61675,
MLOC_61887, MLOC_63314, MLOC_63613, MLOC_64898, MLOC_64995, MLOC_6637, MLOC_67085, MLOC_67158, MLOC_68334, MLOC_78685, MLOC_79223
